Organism: Rhodovulum imhoffii. Proteins placed by automatic annotation (unreviewed entries).

Sub-pathway: L-tryptophan from chorismate
Step 1 of 5: anthranilate synthase (EC 4.1.3.27). Genes: trpE (C8N32_11330, A0A2T5BQI7)
  chorismate + L-glutamine = anthranilate + pyruvate + L-glutamate + H(+) [RHEA:21732]
Step 2 of 5: anthranilate phosphoribosyltransferase (EC 2.4.2.18). Genes: trpD (C8N32_11327, A0A2T5BQI0)
  N-(5-phospho-beta-D-ribosyl)anthranilate + diphosphate = 5-phospho-alpha-D-ribose 1-diphosphate + anthranilate [RHEA:11768]
Step 3 of 5: phosphoribosylanthranilate isomerase (EC 5.3.1.24). Genes: trpF (C8N32_10627, A0A2T5BSU3)
  N-(5-phospho-beta-D-ribosyl)anthranilate = 1-(2-carboxyphenylamino)-1-deoxy-D-ribulose 5-phosphate [RHEA:21540]
Step 4 of 5: indole-3-glycerol-phosphate synthase (EC 4.1.1.48). Genes: trpC (C8N32_11326, A0A2T5BQG7)
  1-(2-carboxyphenylamino)-1-deoxy-D-ribulose 5-phosphate + H(+) = (1S,2R)-1-C-(indol-3-yl)glycerol 3-phosphate + CO2 + H2O [RHEA:23476]
Step 5 of 5: tryptophan synthase (EC 4.2.1.20). Genes: trpB (C8N32_12229, A0A2T5BP70), trpA (C8N32_10619, A0A2T5BST5), trpB (C8N32_10626, A0A2T5BST6)
  (1S,2R)-1-C-(indol-3-yl)glycerol 3-phosphate + L-serine = D-glyceraldehyde 3-phosphate + L-tryptophan + H2O [RHEA:10532]

Pathway: L-tryptophan biosynthesis (amino-acid biosynthesis) in Rhodovulum imhoffii.
